A KEGG organism pathway
Organism: Pengzhenrongella sicca (Prokaryotes > Bacteria > Actinomycetota > Pengzhenrongella)
Derived from the reference map by orthology, which does not show that the pathway is active here.

Reaction sequence 1 (genes listed for only part of it):
(1) Chorismate <=> Isochorismate (R01717, EC 5.4.4.2). Catalysed by menaquinone-specific isochorismate synthase: J4E96_17855.
(2) Isochorismate => 2-Succinyl-5-enolpyruvyl-6-hydroxy-3-cyclohexene-1-carboxylate. Isochorismate + 2-Oxoglutarate <=> 2-Succinyl-5-enolpyruvyl-6-hydroxy-3-cyclohexene-1-carboxylate + CO2 (R08165, EC 2.2.1.9). Catalysed by 2-succinyl-5-enolpyruvyl-6-hydroxy-3-cyclohexene-1-carboxylate synthase: menD (J4E96_17875).
(3) 2-Succinyl-5-enolpyruvyl-6-hydroxy-3-cyclohexene-1-carboxylate => (1R,6R)-6-Hydroxy-2-succinylcyclohexa-2,4-diene-1-carboxylate. Reaction R08166. No gene is listed for this step.
(4) (1R,6R)-6-Hydroxy-2-succinylcyclohexa-2,4-diene-1-carboxylate => 2-Succinylbenzoate. 2-Succinylbenzoate + H2O <=> (1R,6R)-6-Hydroxy-2-succinylcyclohexa-2,4-diene-1-carboxylate (R04031, EC 4.2.1.113). Catalysed by o-succinylbenzoate synthase: J4E96_17880.
(5) 2-Succinylbenzoate => 2-Succinylbenzoyl-CoA. ATP + 2-Succinylbenzoate + CoA <=> AMP + Diphosphate + 2-Succinylbenzoyl-CoA (R04030, EC 6.2.1.26). Catalysed by o-succinylbenzoate---CoA ligase: menE (J4E96_17900).
(6) 2-Succinylbenzoyl-CoA <=> 1,4-Dihydroxy-2-naphthoyl-CoA. 2-Succinylbenzoyl-CoA <=> 1,4-Dihydroxy-2-naphthoyl-CoA + H2O (R07263, EC 4.1.3.36). Catalysed by naphthoate synthase: J4E96_17885.
(7) 1,4-Dihydroxy-2-naphthoyl-CoA => 1,4-Dihydroxy-2-naphthoate. Reaction R07262. No gene is listed for this step.
(8) 1,4-Dihydroxy-2-naphthoate + all-trans-Polyprenyl diphosphate => Demethylmenaquinol. all-trans-Polyprenyl diphosphate + 1,4-Dihydroxy-2-naphthoate <=> Demethylmenaquinol + Diphosphate + CO2 (R10757, EC 2.5.1.74). Catalysed by 1,4-dihydroxy-2-naphthoate polyprenyltransferase: J4E96_17905.
(9) Demethylmenaquinol => Menaquinol. Demethylmenaquinol + S-Adenosyl-L-methionine <=> Menaquinol + S-Adenosyl-L-homocysteine (R09736, EC 2.1.1.163). Catalysed by demethylmenaquinone methyltransferase / 2-methoxy-6-polyprenyl-1,4-benzoquinol methylase: J4E96_17850.

Further reactions:
2-Methoxy-6-all-trans-polyprenyl-1,4-benzoquinol => 5-Methoxy-2-methyl-3-(all-trans-polyprenyl)benzene-1,4-diol. S-Adenosyl-L-methionine + 2-Methoxy-6-all-trans-polyprenyl-1,4-benzoquinol <=> S-Adenosyl-L-homocysteine + 5-Methoxy-2-methyl-3-(all-trans-polyprenyl)benzene-1,4-diol (R09737, EC 2.1.1.201). Catalysed by demethylmenaquinone methyltransferase / 2-methoxy-6-polyprenyl-1,4-benzoquinol methylase: J4E96_17850.
Phylloquinone => Phylloquinol. Phylloquinone + NADH + H+ <=> Phylloquinol + NAD+ (R03816, EC 1.6.5.2). Catalysed by NAD(P)H dehydrogenase (quinone): J4E96_00185.
Menaquinone => Menaquinol. Menaquinone + H+ + NADH <=> Menaquinol + NAD+ (R02964, EC 1.6.5.2). Catalysed by NAD(P)H dehydrogenase (quinone): J4E96_00185.
2-Polyprenyl-6-methoxy-1,4-benzoquinone + S-Adenosyl-L-methionine <=> 2-Polyprenyl-3-methyl-6-methoxy-1,4-benzoquinone + S-Adenosyl-L-homocysteine (R08774). Catalysed by demethylmenaquinone methyltransferase / 2-methoxy-6-polyprenyl-1,4-benzoquinol methylase: J4E96_17850.

This pathway is Ubiquinone and other terpenoid-quinone biosynthesis - Pengzhenrongella sicca.
KEGG pathway psic00130
Class: Metabolism > Metabolism of cofactors and vitamins
